Phenylalanine metabolism in Paenibacillus ihuae GD6
Subsystem of AGORA2 Paenibacillus ihuae GD6, a genome-scale metabolic model of Paenibacillus ihuae GD6, version 2.01. It holds 12 reactions and 12 genes.
Reactions are grouped by the subsystem they have in other AGORA2 strains.

reaction | equation | compartment | EC | gene rule | PMID
3-deoxy-D-arabino-heptulosonate 7-phosphate synthetase | D-Erythrose 4-phosphate + H2O + Phosphoenolpyruvate -> 2-Dehydro-3-deoxy-D-arabino-heptonate 7-phosphate + phosphate | cytoplasm | 4.1.2.15 | unknown genes and AQR02_RS05425 | -
3-dehydroquinate synthase | 2-Dehydro-3-deoxy-D-arabino-heptonate 7-phosphate -> 3-Dehydroquinate + phosphate | cytoplasm | 4.2.3.4 | AQR02_RS00515 or AQR02_RS16165 | -
3-dehydroquinate dehydratase, irreversible | 3-Dehydroquinate -> 3-Dehydroshikimate + H2O | cytoplasm | 4.2.1.10 | AQR02_RS00050 | -
shikimate dehydrogenase | 3-Dehydroshikimate + H+ + NADPH <-> NADP+ + Shikimate | cytoplasm | 1.1.1.25 | AQR02_RS04505 | -
shikimate kinase | ATP + Shikimate -> ADP + H+ + Shikimate 5-phosphate | cytoplasm | 2.7.1.71 | - | -
3-phosphoshikimate 1-carboxyvinyltransferase | Phosphoenolpyruvate + Shikimate 5-phosphate <-> 5-O-(1-Carboxyvinyl)-3-phosphoshikimate + phosphate | cytoplasm | 2.5.1.19 | AQR02_RS08500 | -
chorismate synthase | 5-O-(1-Carboxyvinyl)-3-phosphoshikimate -> chorismate + phosphate | cytoplasm | 4.2.3.5 | AQR02_RS16170 | -
chorismate mutase | chorismate -> Prephenate | cytoplasm | 5.4.99.5 | AQR02_RS16160 | -
L-arogenate:2-oxoglutarate aminotransferase | L-Arogenate + Oxaloacetate <-> L-aspartate + Prephenate | cytoplasm | 2.6.1.57 | AQR02_RS16125 | -
prephenate dehydratase | H+ + Prephenate -> CO2 + H2O + keto-phenylpyruvate | cytoplasm | 4.2.1.51 | AQR02_RS22605 | -
Phenylalanine Transaminase | 2-Oxoglutarate + L-phenylalanine <-> L-glutamate + keto-phenylpyruvate | cytoplasm | 2.6.1.1, 2.6.1.42, 2.6.1.5, 2.6.1.57, 2.6.1.58, 2.6.1.9 | AQR02_RS16125 and (AQR02_RS16125 or AQR02_RS23360) | -
4-hydroxy-2-oxopentanoate aldolase | 4-Hydroxy-2-oxopentanoate -> Acetaldehyde + Pyruvate | cytoplasm | 4.1.3.39 | AQR02_RS03230 | -

Genes: AQR02_RS16160, AQR02_RS16170, AQR02_RS05425, AQR02_RS00515, AQR02_RS16165, AQR02_RS00050, AQR02_RS03230, AQR02_RS16125, AQR02_RS23360, AQR02_RS22605, AQR02_RS08500, AQR02_RS04505